Protein homeostasis > ubiquitin-proteasome system > N-degron pathways > Arg/N-degron pathway > Arg/N-recognin activities
Vanilla planifolia, MapMan bin assignment (PLAZA 5.0)

Identifier: 19.2.1.2.2
Parent bin: Protein homeostasis > ubiquitin-proteasome system > N-degron pathways > Arg/N-degron pathway
Child terms with annotated genes: Protein homeostasis > ubiquitin-proteasome system > N-degron pathways > Arg/N-degron pathway > Arg/N-recognin activities > type-I-residues E3 ubiquitin ligase (PRT6) (1); Protein homeostasis > ubiquitin-proteasome system > N-degron pathways > Arg/N-degron pathway > Arg/N-recognin activities > type-II-residues E3 ubiquitin ligase (PRT1) (1)

Protein homeostasis > ubiquitin-proteasome system > N-degron pathways > Arg/N-degron pathway > Arg/N-recognin activities > type-I-residues E3 ubiquitin ligase (PRT6) (1):
- HPP92_012595

Protein homeostasis > ubiquitin-proteasome system > N-degron pathways > Arg/N-degron pathway > Arg/N-recognin activities > type-II-residues E3 ubiquitin ligase (PRT1) (1):
- HPP92_012644
